L-asparagine biosynthesis in Pediculus humanus corporis

Class: Amino-acid biosynthesis. Proteins placed by automatic annotation (unreviewed entries).

Sub-pathway: L-asparagine from L-aspartate (L-Gln route)
Step 1 of 1: asparagine synthase (glutamine-hydrolyzing) (EC 6.3.5.4). Genes: 8232916 (E0VXU0)
  L-aspartate + L-glutamine + ATP + H2O = L-asparagine + L-glutamate + AMP + diphosphate + H(+) [RHEA:12228]
